Type III secretion system in Pectinatus frisingensis MB139

Genome GCF_014076555.1 (Negativicutes); 5 of 37 orthologous groups present.

- MltE, Lytic murein transglycosylase or regulatory protein (may contain LysM/invasin domain), includes type III secretion system proteins IagB/IpgF/YsaH (COG0741): F8M42_RS00190 (WP_229711369.1, 208 aa), F8M42_RS06175 (WP_182188462.1, 209 aa), F8M42_RS10775 (WP_182186640.1, 602 aa)
- SctL, Flagellar biosynthesis/Type III secretion system stator protein FliH/YscL/OrgB/HrpE, SctL family (COG1317): F8M42_RS06160 (WP_182188459.1, 301 aa)
- SctN, Flagellar biosynthesis/Type III secretion system ATPase FliI/YscN/InvC/EscN, SctN family (COG1157): F8M42_RS06165 (WP_182188460.1, 444 aa)
- SctQ, Flagellar biosynthesis/Type III secretion system protein FliN/YscQ/SpaO/HrcQ, SctQ family (COG1886): F8M42_RS06220 (WP_182188471.1, 408 aa)
- YlqH, Type III secretion system substrate exporter, FlhB-like (COG2257): F8M42_RS10275 (WP_182186484.1, 100 aa)
Not found in this genome: FlgN (COG3418), LcrH (COG6021), LcrQ (COG6030), SctA (COG6009), SctB (COG6010), SctD (COG6011), SctE (COG5613), SctF (COG6012), SctG (COG3126), SctI (COG6013), SctJ (COG4669), SctK (COG6014), SctO (COG6015), SctP (COG6016), SctR (COG4790), SctS (COG4794), SctT (COG4791), SctU (COG4792), SctV (COG4789), SctW (COG6017), SycN (COG6023), TyeA (COG6024), YopE (COG6025), YopH (COG5599), YopM (COG4886), YopP (COG6026), YopR (COG6028), YopT (COG6029), YscB (COG6020), YscE (COG6019), YscG (COG6018), YscX (COG6022)
